MapMan bin: Enzyme classification > EC_2 transferases > EC_2.8 transferase transferring sulfur-containing group
Species: Davidia involucrata
Database: MapMan bin assignment (PLAZA 5.0)
Identifier: 50.2.8
Parent bin: Enzyme classification > EC_2 transferases

Genes assigned to this bin (28):
Dinv01393, Dinv01394, Dinv03825, Dinv03826, Dinv03827, Dinv07963, Dinv07964, Dinv07966, Dinv07968, Dinv07969, Dinv07970, Dinv08013, Dinv08576, Dinv08578, Dinv08582, Dinv16871, Dinv17269, Dinv17456, Dinv17659, Dinv21048, Dinv26978, Dinv29177, Dinv29574, Dinv29575, Dinv32005,
Dinv33867, Dinv34683, Dinv38254
